9646 (GEMsforTrophicLevels): Purine metabolism
Organism: Ailuropoda melanoleuca
108 reactions and 144 genes.

1. HMR_3998, EC 3.6.1.5, 3.6.1.6
   ADP + H2O → AMP + H+ + Pi  (cytosol)
   Genes: ENTPD3 or ENTPD4 or ENTPD1 or ENSAMEG00000003561 or ENTPD2 or ENTPD8 or ENTPD5
   Evidence: PMID 11278936

2. HMR_4000, EC 4.6.1.1, 4.6.1.2
   ATP → cAMP + PPi  (cytosol)
   Genes: (GUCY1A1 and GUCY1B1) or ADCY3 or GUCY2D or ADCY5 or ADCY7 or ADCY6 or NPR2 or GUCY2C or ADCY9 or NPR1 or ADCY8 or GUCY1A2 or ADCY1 or ADCY4 or GUCY2F or ADCY10 or ADCY2
   Evidence: PMID 10966920, 15659711

3. HMR_4014, EC 3.1.4.17
   cAMP + H2O → AMP + H+  (cytosol)
   Genes: PDE11A or PDE1B or PDE9A or PDE3B or PDE1A or PDE4D or PDE6A or PDE2A or PDE8B or PDE1C or PDE10A or PDE7B or IL18BP or PDE4C or PDE4A or PDE7A or PDE6C or PDE8A or PDE6D or PDE6B or PDE5A or PDE6G or PDE4B or PDE3A or PDE6H
   Evidence: PMID 10441464, 11368177, 14604994, 17324123, 3007144

4. HMR_4002, EC 2.7.4.3
   2 ADP ⇌ AMP + ATP  (cytosol)
   Genes: AK3 or AK6 or LOC100469362 or AK5 or AK2 or AK7 or AK1 or AK9 or AK4
   Evidence: PMID 16798851, 1969292, 211388, 6182143, 6244157

5. HMR_4004, EC 2.7.4.3
   2 ADP ⇌ AMP + ATP  (mitochondria)
   Genes: AK3 or AK6 or LOC100469362 or AK5 or AK2 or AK7 or AK1 or AK9 or AK4
   Evidence: PMID 16798851, 1969292, 211388, 6182143, 6244157

6. HMR_4010, EC 3.1.3.5
   AMP + H2O → adenosine + Pi  (cytosol)
   Genes: NT5M or ENSAMEG00000002686 or NT5C3B or NT5C3A or RBAK or NT5C or ACP3 or NT5C1A or NT5E or NT5C2
   Evidence: PMID 1550832

7. HMR_4012, EC 2.7.1.20, 2.7.1.74
   adenosine + ATP → ADP + AMP + H+  (cytosol)
   Genes: ADK or DCK
   Evidence: PMID 132087, 3030413, 6315069

8. HMR_4481, EC 3.5.4.4
   adenosine + H2O → inosine + NH3  (cytosol)
   Genes: ADA2 or ADA
   Evidence: PMID 15016824

9. HMR_4574, EC 2.4.2.1
   inosine + Pi ⇌ hypoxanthine + ribose-1-phosphate  (cytosol)
   Genes: PNP
   Evidence: PMID 2301, 37803

10. HMR_4418, EC 2.4.2.8
   IMP + PPi ⇌ hypoxanthine + PRPP  (cytosol)
   Genes: HPRT1 or LOC100480823
   Evidence: PMID 16861950

11. HMR_4519, EC 1.17.1.4
   H2O + hypoxanthine + NAD+ → H+ + NADH + xanthine  (cytosol)
   Genes: XDH
   Evidence: PMID 2713424, 8248161

12. HMR_4646, EC 1.17.1.4
   H2O + NAD+ + xanthine → H+ + NADH + urate  (cytosol)
   Genes: XDH
   Evidence: PMID 11246119, 12632927

13. HMR_6602, EC 1.11.1.7
   H2O2 + urate ⇌ alloxan + 2 H+ + urea  (cytosol)
   Genes: LPO or EPX or PXDN or PXDNL or ENSAMEG00000024312 or ENSAMEG00000030708 or ENSAMEG00000030812
   Evidence: PMID 10600166

14. HMR_6605
   H2O + urate radical ⇌ hydroxide + urate  (cytosol)
   Evidence: PMID 8325534

15. HMR_6606
   ascorbate + urate radical ⇌ monodehydroascorbate + urate  (cytosol)
   Evidence: PMID 8325534

16. HMR 6607
   H2O + urate radical ⇌ hydroxyl radical + urate  (cytosol)

17. Urate:Oxygen Oxidoreductase, EC 1.7.3.3
   H2O + O2 + urate ⇌ 5-hydroxyisourate + H2O2  (cytosol)

18. HMR_6610
   5-hydroxyisourate + H2O → allantoin + CO2  (cytosol)
   Evidence: PMID 8248161, 11342423

19. HMR_6609, EC 3.5.2.5
   allantoin + H2O ⇌ allantoate + H+  (cytosol)
   Evidence: PMID 11342423, 8248161

20. HMR_6601, EC 3.5.3.4
   allantoate + H2O → urea + ureidoglycolate  (cytosol)
   Genes: ENSAMEG00000018438

21. RE2591C, EC 2.5.1.18
   urate → H+ + urate radical  (cytosol)
   Evidence: PMID 8325534

22. HMR_4649, EC 1.17.3.2
   H2O + O2 + xanthine → H2O2 + urate  (cytosol)
   Genes: XDH
   Evidence: PMID 16087479, 1643670, 16756494, 18600557, 8343533

23. HMR_4663, EC 2.4.2.1
   Pi + xanthosine ⇌ ribose-1-phosphate + xanthine  (cytosol)
   Genes: PNP
   Evidence: PMID 2301, 37803

24. HMR_4651, EC 2.4.2.15, 2.4.2.1
   guanosine + Pi ⇌ guanine + ribose-1-phosphate  (cytosol)
   Genes: PNP
   Evidence: PMID 2301, 37803

25. HMR_4452, EC 2.4.2.8
   GMP + PPi ⇌ guanine + PRPP  (cytosol)
   Genes: HPRT1 or LOC100480823
   Evidence: PMID 15178494, 17081813, 7402756

26. HMR_4518, EC 3.5.4.3
   guanine + H2O → NH3 + xanthine  (cytosol)
   Genes: GDA
   Evidence: PMID 10348987, 14342518, 16742482, 4821397, 4822729, 950009

27. HMR_4664, EC 2.4.2.22
   PRPP + xanthine → PPi + xanthosine-5-phosphate  (cytosol)
   Genes: HPRT1 or LOC100480823

28. HMR_4046, EC 6.3.5.2
   ATP + glutamine + H2O + xanthosine-5-phosphate → AMP + glutamate + GMP + 2 H+ + PPi  (cytosol)
   Genes: GMPS
   Evidence: PMID 3436958, 6260205, 8089153

29. HMR_4020, EC 2.7.4.8
   ADP + GDP ⇌ ATP + GMP  (cytosol)
   Genes: GUK1
   Evidence: PMID 8663313

30. HMR_4419, EC 1.7.1.7
   GMP + H+ + NADPH → IMP + NADP+ + NH3  (cytosol)
   Genes: GMPR or GMPR2
   Evidence: PMID 12009299, 12669231

31. HMR_4038, EC 3.5.4.10
   FAICAR ⇌ H2O + IMP  (cytosol)
   Genes: ATIC
   Evidence: PMID 8567683, 9332377

32. HMR_4040, EC 1.1.1.205
   H2O + IMP + NAD+ → H+ + NADH + xanthosine-5-phosphate  (cytosol)
   Genes: IMPDH1 or IMPDH2
   Evidence: PMID 4371273

33. HMR_4453, EC 6.3.4.1
   ATP + NH3 + xanthosine-5-phosphate → AMP + GMP + H+ + PPi  (cytosol)
   Genes: GMPS
   Evidence: PMID 6260205, 6698284, 7559506, 7706277, 8089153

34. HMR_4449, EC 3.1.3.5
   GMP + H2O → guanosine + Pi  (cytosol)
   Genes: NT5M or ENSAMEG00000002686 or NT5C3B or NT5C3A or RBAK or NT5C or ACP3 or NT5C1A or NT5E or NT5C2
   Evidence: PMID 10899995

35. HMR_4705, EC 3.1.3.5
   H2O + xanthosine-5-phosphate → Pi + xanthosine  (cytosol)
   Genes: NT5M or ENSAMEG00000002686 or NT5C3B or NT5C3A or RBAK or NT5C or ACP3 or NT5C1A or NT5E or NT5C2
   Evidence: PMID 11690631, 17405878, 6284244, 7999131

36. HMR_4042, EC 6.3.4.4
   aspartate + GTP + IMP → adenylosuccinate + GDP + 2 H+ + Pi  (cytosol)
   Genes: ADSS1 or ADSS2
   Evidence: PMID 1592113

37. HMR_4412, EC 4.3.2.2
   AMP + fumarate ⇌ adenylosuccinate  (cytosol)
   Genes: TNRC6B or ADSL
   Evidence: PMID 1872474

38. HMR_4417, EC 3.1.3.5
   H2O + IMP → inosine + Pi  (cytosol)
   Genes: NT5M or ENSAMEG00000002686 or NT5C3B or NT5C3A or RBAK or NT5C or ACP3 or NT5C1A or NT5E or NT5C2
   Evidence: PMID 11690631, 7999131

39. Insosine Kinase, EC 2.7.1.73
   ATP + inosine → ADP + H+ + IMP  (cytosol)

40. HMR_4603, EC 2.4.2.1, 2.4.2.4
   2-deoxy-D-ribose-1-phosphate + guanine ⇌ deoxyguanosine + Pi  (cytosol)
   Genes: PNP
   Evidence: PMID 2301, 37803

41. HMR_4600, EC 2.7.1.113
   ATP + deoxyguanosine → ADP + dGMP + H+  (cytosol)
   Genes: DGUOK
   Evidence: PMID 15748706

42. HMR_4602, EC 3.1.3.5
   dGMP + H2O → deoxyguanosine + Pi  (cytosol)
   Genes: NT5M or ENSAMEG00000002686 or NT5C3B or NT5C3A or RBAK or NT5C or ACP3 or NT5C1A or NT5E or NT5C2
   Evidence: PMID 11690631, 17405878, 6284244, 7999131

43. HMR_5353, EC 2.7.4.8
   ADP + dGDP ⇌ ATP + dGMP  (cytosol)
   Genes: GUK1
   Evidence: PMID 164875, 211390, 3024975, 4307347, 5552394

44. HMR_4085, EC 2.4.2.7
   AMP + PPi ⇌ adenine + PRPP  (cytosol)
   Genes: ENSAMEG00000024868 or ENSAMEG00000030533
   Evidence: PMID 6778226, 692402

45. HMR_4695, EC 2.4.2.1, 2.4.2.4
   2-deoxy-D-ribose-1-phosphate + adenine ⇌ deoxyadenosine + Pi  (cytosol)
   Genes: PNP
   Evidence: PMID 2301, 37803

46. HMR_4694, EC 3.5.4.4
   deoxyadenosine + H2O → deoxyinosine + NH3  (cytosol)
   Genes: ADA2 or ADA
   Evidence: PMID 12381379, 4625871, 9388

47. HMR_4709, EC 2.4.2.1, 2.4.2.4
   2-deoxy-D-ribose-1-phosphate + hypoxanthine ⇌ deoxyinosine + Pi  (cytosol)
   Genes: PNP
   Evidence: PMID 2301, 37803

48. HMR_9797
   adenine + H2O → hypoxanthine + NH3  (cytosol)

49. HMR_4520, EC 1.17.3.2
   H2O + hypoxanthine + O2 → H2O2 + xanthine  (cytosol)
   Genes: XDH
   Evidence: PMID 11993848, 1643670, 3010873, 8343533

50. HMR_4406, EC 2.4.2.14
   glutamine + H2O + PRPP → 5-phosphoribosylamine + glutamate + PPi  (cytosol)
   Genes: PPAT
   Evidence: PMID 447621, 8380692

51. HMR_4799, EC 6.3.4.13
   5-phosphoribosylamine + ATP + glycine → ADP + GAR + H+ + Pi  (cytosol)
   Genes: GART
   Evidence: PMID 8299947

52. Adenosine Kinase
   adenosine + GTP → AMP + GDP + H+  (cytosol)
   Evidence: PMID 16816105, 17403938

53. Adenosine Kinase
   adenosine + dGTP → AMP + dGDP + H+  (cytosol)
   Evidence: PMID 16816105, 17403938

54. HMR_4573, EC 2.7.1.40
   dGDP + H+ + PEP → dGTP + pyruvate  (cytosol)
   Genes: PKLR or ENSAMEG00000006015
   Evidence: PMID 1009117, 7154942

55. HMR_4570, EC 2.7.4.6
   ADP + dGTP ⇌ ATP + dGDP  (cytosol)
   Genes: NME6 or ENSAMEG00000008022 or NME7 or NME5 or ENSAMEG00000024318 or ENSAMEG00000027305 or ENSAMEG00000030063
   Evidence: PMID 11768308, 2546816, 2832402

56. HMR_4081, EC 3.1.3.5
   AMP + H2O → adenosine + Pi  (extracellular)
   Genes: NT5M or ENSAMEG00000002686 or NT5C3B or NT5C3A or RBAK or NT5C or ACP3 or NT5C1A or NT5E or NT5C2
   Evidence: PMID 1550832

57. HMR_4482, EC 3.5.4.4
   adenosine + H2O → inosine + NH3  (extracellular)
   Genes: ADA2 or ADA
   Evidence: PMID 15016824

58. HMR_4082, EC 3.1.3.5
   AMP + H2O → adenosine + Pi  (mitochondria)
   Genes: NT5M or ENSAMEG00000002686 or NT5C3B or NT5C3A or RBAK or NT5C or ACP3 or NT5C1A or NT5E or NT5C2
   Evidence: PMID 1550832

59. HMR_4022, EC 4.6.1.1, 4.6.1.2
   GTP → cGMP + PPi  (cytosol)
   Genes: (GUCY1A1 and GUCY1B1) or ADCY3 or GUCY2D or ADCY5 or ADCY7 or ADCY6 or NPR2 or GUCY2C or ADCY9 or NPR1 or ADCY8 or GUCY1A2 or ADCY1 or ADCY4 or GUCY2F or ADCY10 or ADCY2
   Evidence: PMID 11952099

60. HMR_4048, EC 3.1.4.17, 3.1.4.35
   cGMP + H2O → GMP + H+  (cytosol)
   Genes: PDE11A or PDE1B or PDE9A or PDE3B or PDE1A or PDE4D or PDE6A or PDE2A or PDE8B or PDE1C or PDE10A or PDE7B or IL18BP or PDE4C or PDE4A or PDE7A or PDE6C or PDE8A or PDE6D or PDE6B or PDE5A or PDE6G or PDE4B or PDE3A or PDE6H
   Evidence: PMID 14604994

61. HMR_4080, EC 3.5.4.17, 3.5.4.6
   AMP + H2O → IMP + NH3  (cytosol)
   Genes: AMPD3 or AMPD2 or AMPD1
   Evidence: PMID 12482028, 7034783

62. HMR_4086, EC 2.4.2.7
   AMP + PPi ⇌ adenine + PRPP  (extracellular)
   Genes: ENSAMEG00000024868 or ENSAMEG00000030533
   Evidence: PMID 6778226, 692402

63. HMR_4134, EC 3.6.1.5, 3.6.1.6, 3.6.1.42
   GDP + H2O → GMP + H+ + Pi  (extracellular)
   Genes: ENTPD3 or ENTPD4 or ENTPD1 or ENSAMEG00000003561 or ENTPD2 or ENTPD8 or ENTPD5
   Evidence: PMID 8529670

64. HMR_4450, EC 3.1.3.5
   GMP + H2O → guanosine + Pi  (extracellular)
   Genes: NT5M or ENSAMEG00000002686 or NT5C3B or NT5C3A or RBAK or NT5C or ACP3 or NT5C1A or NT5E or NT5C2
   Evidence: PMID 10899995

65. HMR_4135, EC 2.7.4.8
   ADP + GDP ⇌ ATP + GMP  (mitochondria)
   Genes: GUK1
   Evidence: PMID 8663313

66. HMR_4451, EC 2.7.1.73
   ADP + GMP + H+ → ATP + guanosine  (mitochondria)

67. HMR_4168, EC 3.6.1.19, 3.6.1.8
   GTP + H2O → GMP + H+ + PPi  (cytosol)
   Genes: ITPA
   Evidence: PMID 11278832, 4310599

68. HMR_4171, EC 2.7.1.40
   GDP + H+ + PEP → GTP + pyruvate  (cytosol)
   Genes: PKLR or ENSAMEG00000006015
   Evidence: PMID 1009117, 7154942

69. HMR_4290, EC 3.6.1.5
   H2O + ITP → H+ + IDP + Pi  (extracellular)
   Genes: ENTPD3 or ENTPD1 or ENTPD8
   Evidence: PMID 15652174, 16752921, 17095758

70. HMR_4486, EC 2.7.1.1
   glucose + ITP → glucose-6-phosphate + H+ + IDP  (cytosol)
   Genes: HK3 or HK2 or HK1 or HKDC1 or LOC117800909
   Evidence: PMID 16906315, 7061426, 7150652, 8717435

71. HMR_4291, EC 2.7.4.6
   ADP + ITP ⇌ ATP + IDP  (cytosol)
   Genes: NME6 or ENSAMEG00000008022 or NME7 or NME5 or ENSAMEG00000024318 or ENSAMEG00000027305 or ENSAMEG00000030063
   Evidence: PMID 11768308

72. HMR_4488, EC 2.7.1.1
   fructose + ITP → fructose-6-phosphate + H+ + IDP  (cytosol)
   Genes: HK3 or HK2 or HK1 or HKDC1 or LOC117800909
   Evidence: PMID 16906315, 7061426, 7150652, 8717435

73. HMR_4492, EC 2.7.1.1
   ITP + mannose → H+ + IDP + mannose-6-phosphate  (cytosol)
   Genes: HK3 or HK2 or HK1 or HKDC1 or LOC117800909
   Evidence: PMID 16906315, 7061426, 7150652, 8717435

74. HMR_4495, EC 2.7.1.1
   glucosamine + ITP → glucosamine-6-phosphate + H+ + IDP  (cytosol)
   Genes: HK3 or HK2 or HK1 or HKDC1 or LOC117800909
   Evidence: PMID 16906315, 7061426, 7150652, 8717435

75. HMR_4611, EC 1.17.4.1
   ATP + thioredoxin → dATP + H2O + oxidized thioredoxin  (cytosol)
   Genes: (RRM1 and TXN2 and RRM2 and RRM2B) or ((ENSAMEG00000024346 or TXN) and RRM1 and RRM2 and RRM2B)
   Evidence: PMID 6121703, 8074691

76. HMR_4487, EC 2.7.1.1
   dATP + glucose → dADP + glucose-6-phosphate + H+  (cytosol)
   Genes: HK3 or HK2 or HK1 or HKDC1 or LOC117800909
   Evidence: PMID 16906315, 7061426, 7150652, 8717435

77. HMR_4421, EC 2.7.1.40
   dADP + H+ + PEP → dATP + pyruvate  (cytosol)
   Genes: PKLR or ENSAMEG00000006015
   Evidence: PMID 1009117, 7154942

78. HMR_4489, EC 2.7.1.1
   dATP + fructose → dADP + fructose-6-phosphate + H+  (cytosol)
   Genes: HK3 or HK2 or HK1 or HKDC1 or LOC117800909
   Evidence: PMID 16906315, 7061426, 7150652, 8717435

79. HMR_4480, EC 2.7.4.11, 2.7.4.3
   ADP + dADP ⇌ ATP + dAMP  (cytosol)
   Genes: AK3 or AK6 or ACADM or LOC100469362 or AK5 or ACAD8 or AK2 or AK7 or ACOX3 or AK1 or ACAD9 or AK9 or ACADVL or AK4
   Evidence: PMID 11768308

80. HMR_4632, EC 3.1.3.5
   dAMP + H2O → deoxyadenosine + Pi  (cytosol)
   Genes: NT5M or ENSAMEG00000002686 or NT5C3B or NT5C3A or RBAK or NT5C or ACP3 or NT5C1A or NT5E or NT5C2
   Evidence: PMID 11690631, 17405878, 6284244, 7999131

81. HMR_4044, EC 2.7.4.6
   ADP + dATP ⇌ ATP + dADP  (cytosol)
   Genes: NME6 or ENSAMEG00000008022 or NME7 or NME5 or ENSAMEG00000024318 or ENSAMEG00000027305 or ENSAMEG00000030063
   Evidence: PMID 11768308

82. HMR_4493, EC 2.7.1.1
   dATP + mannose → dADP + H+ + mannose-6-phosphate  (cytosol)
   Genes: HK3 or HK2 or HK1 or HKDC1 or LOC117800909
   Evidence: PMID 16906315, 7061426, 7150652, 8717435

83. HMR_4496, EC 2.7.1.1
   dATP + glucosamine → dADP + glucosamine-6-phosphate + H+  (cytosol)
   Genes: HK3 or HK2 or HK1 or HKDC1 or LOC117800909
   Evidence: PMID 16906315, 7061426, 7150652, 8717435

84. HMR_4612, EC 1.17.4.1
   ADP + thioredoxin → dADP + H2O + oxidized thioredoxin  (cytosol)
   Genes: (RRM1 and TXN2 and RRM2 and RRM2B) or ((ENSAMEG00000024346 or TXN) and RRM1 and RRM2 and RRM2B)
   Evidence: PMID 6121703, 8074691

85. HMR_4614, EC 1.17.4.1
   GTP + thioredoxin → dGTP + H2O + oxidized thioredoxin  (cytosol)
   Genes: (RRM1 and TXN2 and RRM2 and RRM2B) or ((ENSAMEG00000024346 or TXN) and RRM1 and RRM2 and RRM2B)
   Evidence: PMID 6121703, 8074691

86. HMR_4615, EC 1.17.4.1
   GDP + thioredoxin → dGDP + H2O + oxidized thioredoxin  (cytosol)
   Genes: (RRM1 and TXN2 and RRM2 and RRM2B) or ((ENSAMEG00000024346 or TXN) and RRM1 and RRM2 and RRM2B)
   Evidence: PMID 6121703, 8074691

87. HMR_4617, EC 1.17.4.1
   CTP + thioredoxin → dCTP + H2O + oxidized thioredoxin  (cytosol)
   Genes: (RRM1 and TXN2 and RRM2 and RRM2B) or ((ENSAMEG00000024346 or TXN) and RRM1 and RRM2 and RRM2B)
   Evidence: PMID 6121703, 8074691

88. HMR_4618, EC 1.17.4.1
   thioredoxin + UTP → dUTP + H2O + oxidized thioredoxin  (cytosol)
   Genes: (RRM1 and TXN2 and RRM2 and RRM2B) or ((ENSAMEG00000024346 or TXN) and RRM1 and RRM2 and RRM2B)
   Evidence: PMID 6121703, 8074691

89. HMR_4619, EC 1.17.4.1
   CDP + thioredoxin → dCDP + H2O + oxidized thioredoxin  (cytosol)
   Genes: (RRM1 and TXN2 and RRM2 and RRM2B) or ((ENSAMEG00000024346 or TXN) and RRM1 and RRM2 and RRM2B)
   Evidence: PMID 6121703, 8074691

90. HMR_4621, EC 1.17.4.1
   thioredoxin + UDP → dUDP + H2O + oxidized thioredoxin  (cytosol)
   Genes: (RRM1 and TXN2 and RRM2 and RRM2B) or ((ENSAMEG00000024346 or TXN) and RRM1 and RRM2 and RRM2B)
   Evidence: PMID 6121703, 8074691

91. HMR_4804, EC 4.1.1.21
   5-phosphoribosyl-4-carboxy-5-aminoimidazole + H+ ⇌ AIR + CO2  (cytosol)
   Genes: ENSAMEG00000030518
   Evidence: PMID 4772278

92. HMR_4808, EC 6.3.5.3
   ATP + glutamine + H2O + N-formyl-GAR → 5-phosphoribosylformylglycinamidine + ADP + glutamate + H+ + Pi  (cytosol)
   Genes: PFAS
   Evidence: PMID 6722784

93. HMR_4802, EC 6.3.3.1
   5-phosphoribosylformylglycinamidine + ATP → ADP + AIR + 2 H+ + Pi  (cytosol)
   Genes: GART
   Evidence: PMID 4084560

94. HMR_4810, EC 6.3.2.6
   5-phosphoribosyl-4-carboxy-5-aminoimidazole + aspartate + ATP → ADP + H+ + Pi + SAICAR  (cytosol)
   Genes: ENSAMEG00000030518
   Evidence: PMID 17224163

95. HMR_4812, EC 4.3.2.2
   AICAR + fumarate ⇌ SAICAR  (cytosol)
   Genes: TNRC6B or ADSL
   Evidence: PMID 1872474

96. HMR_4814, EC 2.1.2.3
   10-formyl-THF + AICAR ⇌ FAICAR + THF  (cytosol)
   Genes: ATIC
   Evidence: PMID 11381136

97. HMR_5301, EC 2.7.1.48
   GTP + uridine → GDP + H+ + UMP  (cytosol)
   Genes: UCKL1 or UCK2 or UCK1

98. HMR_6603, EC 1.11.1.7
   H2O2 + urate ⇌ alloxan + 2 H+ + urea  (extracellular)
   Genes: LPO or EPX or PXDN or PXDNL or ENSAMEG00000024312 or ENSAMEG00000030708 or ENSAMEG00000030812
   Evidence: PMID 10600166

99. HMR_7144, EC 3.6.1.13, 3.6.1.53
   ADP-ribose + H2O → AMP + 2 H+ + ribose-5-phosphate  (cytosol)
   Genes: ADPRM or NUDT9 or NUDT5 or TRPM2

100. HMR_8755, EC 1.17.3.2
   H2O + hypoxanthine + O2 → H2O2 + xanthine  (peroxisome)
   Genes: XDH

101. HMR_4648, EC 1.17.1.4
   H2O + NAD+ + xanthine → H+ + NADH + urate  (peroxisome)
   Genes: XDH
   Evidence: PMID 11246119, 12632927

102. HMR_4650, EC 1.17.3.2
   H2O + O2 + xanthine → H2O2 + urate  (peroxisome)
   Genes: XDH
   Evidence: PMID 16087479, 1643670, 16756494, 18600557, 8343533

103. HMR_4016, EC 2.7.4.6
   ADP + GTP ⇌ ATP + GDP  (cytosol)
   Genes: NME6 or ENSAMEG00000008022 or NME7 or NME5 or ENSAMEG00000024318 or ENSAMEG00000027305 or ENSAMEG00000030063
   Evidence: PMID 11768308

104. HMR_4018, EC 2.7.4.6
   ADP + GTP ⇌ ATP + GDP  (mitochondria)
   Genes: NME6 or ENSAMEG00000008022 or NME7 or NME5 or ENSAMEG00000024318 or ENSAMEG00000027305 or ENSAMEG00000030063
   Evidence: PMID 11768308

105. HMR_4420, EC 2.7.4.6
   ADP + dATP → ATP + dADP  (mitochondria)
   Genes: NME6 or ENSAMEG00000008022 or NME7 or NME5 or ENSAMEG00000024318 or ENSAMEG00000027305 or ENSAMEG00000030063
   Evidence: PMID 11768308

106. HMR_4572, EC 2.7.4.6
   ADP + dGTP → ATP + dGDP  (mitochondria)
   Genes: NME6 or ENSAMEG00000008022 or NME7 or NME5 or ENSAMEG00000024318 or ENSAMEG00000027305 or ENSAMEG00000030063
   Evidence: PMID 11768308, 2546816, 2832402

107. 3'-Nucleotidase (AMP), Lysosomal, EC 3.1.3.2
   H2O + 3-Adenosine Monophosphate → adenosine + Pi  (lysosome)
   Genes: ACP5 or ACP2 or ACP3 or ACP6

108. Peroxidase, EC 1.11.1.7
   H2O2 + urate ⇌ 2 H+ + urea + alloxan  (nucleus)
   Genes: MPO
   Evidence: PMID 10600166